# Secondary bile acid biosynthesis - Grimontia hollisae
KEGG pathway gho00121
Organism: Grimontia hollisae (Prokaryotes > Bacteria > other Gammaproteobacteria > Grimontia)
Derived from the reference map by orthology, which does not show that the pathway is active here.
Class: Metabolism > Lipid metabolism

The secondary bile acids are derived from the primary bile acids by the enzymatic action of intestinal bacteria through the process of deconjugation and dehydroxylation. The secondary bile acids in humans include deoxycholic acid and lithocholic acid, formed from the 7alpha-dehydroxylation of cholic acid and chenodeoxycholic acid, respectively.

Genes:
AL542_12830: 3-oxoacyl-ACP reductase [K00076; EC 1.1.1.159]
